C5-Branched dibasic acid metabolism - Pseudoalteromonas agarivorans
KEGG pathway paga00660
Organism: Pseudoalteromonas agarivorans (Prokaryotes > Bacteria > other Gammaproteobacteria > Pseudoalteromonas)
Derived from the reference map by orthology, which does not show that the pathway is active here.
Class: Metabolism > Carbohydrate metabolism

## Isoleucine biosynthesis, pyruvate => 2-oxobutanoate (module M00535, partly present)
1) Pyruvate => (R)-2-Methylmalate. Reaction R07399. No gene is listed for this step.
2) (R)-2-Methylmalate <=> 2-Methylmaleate. (R)-2-Methylmalate <=> 2-Methylmaleate + H2O (R03896, EC 4.2.1.35). Catalysed by 3-isopropylmalate/(R)-2-methylmalate dehydratase large subunit: leuC (PAGA_a3765); 3-isopropylmalate/(R)-2-methylmalate dehydratase small subunit: leuD (PAGA_a3764).
3) 2-Methylmaleate <=> D-erythro-3-Methylmalate. 2-Methylmaleate + H2O <=> D-erythro-3-Methylmalate (R03898, EC 4.2.1.35). Catalysed by 3-isopropylmalate/(R)-2-methylmalate dehydratase large subunit: leuC; 3-isopropylmalate/(R)-2-methylmalate dehydratase small subunit: leuD.
4) D-erythro-3-Methylmalate <=> 2-Oxobutanoate. 2-Oxobutanoate + CO2 + NADH + H+ <=> D-erythro-3-Methylmalate + NAD+ (R00994, EC 1.1.1.85). Catalysed by 3-isopropylmalate dehydrogenase: leuB (PAGA_a3766).

## Further reactions
  Pyruvate => (S)-2-Acetolactate. (S)-2-Acetolactate + CO2 <=> 2 Pyruvate (R00226, EC 2.2.1.6). Catalysed by acetolactate synthase I/II/III large subunit: ilvB (PAGA_a0309), ilvB (PAGA_b0849); acetolactate synthase I/III small subunit: ilvH (PAGA_b0848); acetolactate synthase II small subunit: ilvM (PAGA_a0310).
  Itaconate <=> Itaconyl-CoA. ATP + Itaconate + CoA <=> ADP + Orthophosphate + Itaconyl-CoA (R02404, EC 6.2.1.5). Catalysed by succinyl-CoA synthetase alpha subunit: sucD (PAGA_a1854); succinyl-CoA synthetase beta subunit: sucC (PAGA_a1853).
